# Protein biosynthesis > organelle machinery > mitochondrial ribosome > small ribosomal subunit proteome

Organism: Miscanthus sinensis
Source: MapMan bin assignment (PLAZA 5.0)

Protein biosynthesis > organelle machinery > mitochondrial ribosome > small ribosomal subunit proteome > component mtRPS12 (2):
Misin07G334000, Misin12G045900

Protein biosynthesis > organelle machinery > mitochondrial ribosome > small ribosomal subunit proteome > component mtRPS13 or psRPS13 (2):
Misin01G113300, Misin02G100700

Protein biosynthesis > organelle machinery > mitochondrial ribosome > small ribosomal subunit proteome > component mtRPS15 (3):
Misin07G529700, Misin08G313800, Misin03G251400

Protein biosynthesis > organelle machinery > mitochondrial ribosome > small ribosomal subunit proteome > component mtRPS16 (4):
- Misin07G241400
- Misin04G234400
- Misin03G214400
- Misin13G174500

Protein biosynthesis > organelle machinery > mitochondrial ribosome > small ribosomal subunit proteome > component mtRPS17 (2):
- Misin07G297400
- Misin13G119600

Protein biosynthesis > organelle machinery > mitochondrial ribosome > small ribosomal subunit proteome > component mtRPS18 (4):
Misin01G187200, Misin02G168200, Misin05G400700, Misin06G368400

Protein biosynthesis > organelle machinery > mitochondrial ribosome > small ribosomal subunit proteome > component mtRPS19 (2):
Misin01G164700 Misin02G155600

Protein biosynthesis > organelle machinery > mitochondrial ribosome > small ribosomal subunit proteome > component mtRPS21 or psRPS21 (5):
Misin07G187800 Misin13G014900 Misin07G188000 Misin07G069400 Misin13G014400

Protein biosynthesis > organelle machinery > mitochondrial ribosome > small ribosomal subunit proteome > component mtRPS5 (2):
- MisinT362200
- Misin07G003200

Protein biosynthesis > organelle machinery > mitochondrial ribosome > small ribosomal subunit proteome > component mtRPS6 (3):
Misin05G019300, Misin06G024700, Misin06G025000

Protein biosynthesis > organelle machinery > mitochondrial ribosome > small ribosomal subunit proteome > component mtRPS9 (2):
- MisinT090700
- Misin04G381800

Protein biosynthesis > organelle machinery > mitochondrial ribosome > small ribosomal subunit proteome > component mtRPS10 (4):
- Misin01G079500
- Misin02G075700
- Misin07G193700
- MisinT108300

Protein biosynthesis > organelle machinery > mitochondrial ribosome > small ribosomal subunit proteome > component mtRPS11 (2):
Misin17G230700, Misin16G237400

Identifier: 17.7.1.2
Parent bin: Protein biosynthesis > organelle machinery > mitochondrial ribosome
Child terms with annotated genes: Protein biosynthesis > organelle machinery > mitochondrial ribosome > small ribosomal subunit proteome > component mtRPS12 (2); Protein biosynthesis > organelle machinery > mitochondrial ribosome > small ribosomal subunit proteome > component mtRPS13 or psRPS13 (2); Protein biosynthesis > organelle machinery > mitochondrial ribosome > small ribosomal subunit proteome > component mtRPS15 (3); Protein biosynthesis > organelle machinery > mitochondrial ribosome > small ribosomal subunit proteome > component mtRPS16 (4); Protein biosynthesis > organelle machinery > mitochondrial ribosome > small ribosomal subunit proteome > component mtRPS17 (2); Protein biosynthesis > organelle machinery > mitochondrial ribosome > small ribosomal subunit proteome > component mtRPS18 (4); Protein biosynthesis > organelle machinery > mitochondrial ribosome > small ribosomal subunit proteome > component mtRPS19 (2); Protein biosynthesis > organelle machinery > mitochondrial ribosome > small ribosomal subunit proteome > component mtRPS21 or psRPS21 (5); Protein biosynthesis > organelle machinery > mitochondrial ribosome > small ribosomal subunit proteome > component mtRPS5 (2); Protein biosynthesis > organelle machinery > mitochondrial ribosome > small ribosomal subunit proteome > component mtRPS6 (3); Protein biosynthesis > organelle machinery > mitochondrial ribosome > small ribosomal subunit proteome > component mtRPS9 (2); Protein biosynthesis > organelle machinery > mitochondrial ribosome > small ribosomal subunit proteome > component mtRPS10 (4); Protein biosynthesis > organelle machinery > mitochondrial ribosome > small ribosomal subunit proteome > component mtRPS11 (2)
